Organism: Triticum aestivum
Source: MapMan bin assignment (PLAZA 5.0)

Genes assigned to this bin (3):
- LOC123131723 (2-oxoisovalerate dehydrogenase subunit beta 1, mitochondrial)
- LOC123135573 (2-oxoisovalerate dehydrogenase subunit beta 1, mitochondrial)
- LOC123143144 (2-oxoisovalerate dehydrogenase subunit beta 1, mitochondrial)

MapMan bin: Amino acid metabolism > degradation > branched-chain amino acid > branched-chain alpha-keto acid dehydrogenase complex > E1 2-oxoisovalerate dehydrogenase subcomplex > subunit beta
Identifier: 4.2.7.2.1.2
Parent bin: Amino acid metabolism > degradation > branched-chain amino acid > branched-chain alpha-keto acid dehydrogenase complex > E1 2-oxoisovalerate dehydrogenase subcomplex
